Path2Models BMID000000140520: Limonene and pinene degradation
Organism: Medicago truncatula
3 reactions and 6 genes.
The model assigns no subsystems; reactions are grouped by the KEGG pathway of their KEGG reaction, so a group may be only a fragment of its pathway. Arrows are two-way because the pipeline did not curate directions.

1. alpha-Pinene dehydrogenase (MNXR60106_i), EC 1.14.-.-
   H2O + Myrtenol + an oxidized electron acceptor ⇌ AH2 + dioxygen + alpha-pinene  (intracellular)
   Genes: MTR_4g131830

2. alpha-Pinene monooxygenase (MNXR60109_i), EC 1.14.-.-
   H2O + pinocarveol ⇌ 2 H(+) + dioxygen + alpha-pinene + 2 e(-)  (intracellular)
   Genes: MTR_4g131830

3. Aldehyde:NAD+ oxidoreductase (MNXR4546_i), EC 1.2.1.3
   H2O + perillyl aldehyde + NAD(+) ⇌ 2 H(+) + NADH(2-) + perillate  (intracellular)
   Genes: MTR_2g097950 or MTR_3g088150 or MTR_4g107040 or MTR_8g076480 or MTR_8g094600